L-leucine degradation in Ceratitis capitata

Class: Amino-acid degradation. Proteins placed by automatic annotation (unreviewed entries).

Sub-pathway: (S)-3-hydroxy-3-methylglutaryl-CoA from 3-isovaleryl-CoA
Step 1 of 3: isovaleryl-CoA dehydrogenase (EC 1.3.8.4); short-chain acyl-CoA dehydrogenase (EC 1.3.8.1). Genes: IVD (W8BYD7)
  3-methylbutanoyl-CoA + oxidized [electron-transfer flavoprotein] + H(+) = 3-methylbut-2-enoyl-CoA + reduced [electron-transfer flavoprotein] [RHEA:12276]
  pentanoyl-CoA + oxidized [electron-transfer flavoprotein] + H(+) = (2E)-pentenoyl-CoA + reduced [electron-transfer flavoprotein] [RHEA:43456]
  hexanoyl-CoA + oxidized [electron-transfer flavoprotein] + H(+) = (2E)-hexenoyl-CoA + reduced [electron-transfer flavoprotein] [RHEA:43464]
  butanoyl-CoA + oxidized [electron-transfer flavoprotein] + H(+) = (2E)-butenoyl-CoA + reduced [electron-transfer flavoprotein] [RHEA:24004]
Step 1 of 3: isovaleryl-CoA dehydrogenase (EC 1.3.8.4); short-chain acyl-CoA dehydrogenase (EC 1.3.8.1). Genes: CCAP1982_LOCUS11194 (A0A811UU48)
  3-methylbutanoyl-CoA + oxidized [electron-transfer flavoprotein] + H(+) = 3-methylbut-2-enoyl-CoA + reduced [electron-transfer flavoprotein] [RHEA:12276]
  hexanoyl-CoA + oxidized [electron-transfer flavoprotein] + H(+) = (2E)-hexenoyl-CoA + reduced [electron-transfer flavoprotein] [RHEA:43464]
  butanoyl-CoA + oxidized [electron-transfer flavoprotein] + H(+) = (2E)-butenoyl-CoA + reduced [electron-transfer flavoprotein] [RHEA:24004]
  pentanoyl-CoA + oxidized [electron-transfer flavoprotein] + H(+) = (2E)-pentenoyl-CoA + reduced [electron-transfer flavoprotein] [RHEA:43456]
Step 2 of 3: methylcrotonoyl-CoA carboxylase (EC 6.4.1.4). Genes: MCCB (W8CE36)
  3-methylbut-2-enoyl-CoA + hydrogencarbonate + ATP = 3-methyl-(2E)-glutaconyl-CoA + ADP + phosphate + H(+) [RHEA:13589]

Not placed at a step:
Other members. Genes: CCAP1982_LOCUS22768 (A0A811VHN4)
